MapMan bin: 14 > 3 > 2 > 4
Species: Solanum tuberosum
Database: MapMan bin assignment (Mercator4 v7, UniTato)
Identifier: 14.3.2.4
Parent bin: 14 > 3 > 2

Genes assigned to this bin (2):
- Soltu.DM.02G014290
- Soltu.DM.04G016640
